Organism: Spirodela polyrhiza
Source: PlantRegMap
Method: promoter scan with the factor's binding motif, no further support

Genes with the motif in their promoter (138):
Spipo25G0016000, Spipo20G0003800, Spipo17G0001400, Spipo19G0031700, Spipo6G0054100, Spipo16G0022500, Spipo3G0051900, Spipo15G0025500, Spipo12G0017000, Spipo1G0081200, Spipo1G0020400, Spipo8G0024700, Spipo10G0008500, Spipo4G0089100, Spipo7G0061300, Spipo17G0020400, Spipo6G0036900, Spipo2G0012400, Spipo12G0052000, Spipo17G0036400, Spipo17G0005000, Spipo2G0047200, Spipo5G0055200, Spipo24G0002100, Spipo7G0016800,
Spipo12G0004900, Spipo10G0045800, Spipo26G0002200, Spipo0G0122800, Spipo7G0023100, Spipo3G0031100, Spipo6G0016300, Spipo23G0025700, Spipo4G0009300, Spipo7G0003700, Spipo19G0014700, Spipo24G0017400, Spipo14G0004500, Spipo7G0007100, Spipo10G0043100, Spipo4G0100400, Spipo16G0024800, Spipo12G0053800, Spipo7G0007900, Spipo9G0018000, Spipo4G0076000, Spipo21G0004200, Spipo3G0026700, Spipo17G0034000, Spipo12G0057500,
Spipo6G0028200, Spipo25G0009300, Spipo3G0087100, Spipo29G0006300, Spipo5G0010800, Spipo6G0050500, Spipo7G0007800, Spipo11G0002900, Spipo7G0033300, Spipo3G0078500, Spipo25G0016400, Spipo1G0081100, Spipo31G0005000, Spipo11G0008300, Spipo4G0022700, Spipo31G0002500, Spipo11G0047200, Spipo3G0052200, Spipo4G0074300, Spipo2G0090300, Spipo5G0072600, Spipo3G0040800, Spipo0G0070600, Spipo15G0035800, Spipo12G0065100,
Spipo2G0123900, Spipo21G0022100, Spipo22G0007500, Spipo0G0033700, Spipo1G0108400, Spipo29G0000800, Spipo24G0023200, Spipo21G0032700, Spipo5G0067300, Spipo2G0102700, Spipo22G0002500, Spipo15G0011700, Spipo0G0151100, Spipo2G0094400, Spipo7G0047100, Spipo12G0059500, Spipo26G0023400, Spipo28G0017900, Spipo1G0068600, Spipo0G0123500, Spipo23G0007500, Spipo23G0031800, Spipo2G0038400, Spipo3G0024600, Spipo21G0001700,
Spipo3G0039400, Spipo12G0032200, Spipo13G0002500, Spipo5G0021000, Spipo7G0013700, Spipo4G0001500, Spipo10G0021800, Spipo3G0075400, Spipo28G0005700, Spipo8G0071800, Spipo17G0000300, Spipo14G0045900, Spipo7G0007000, Spipo10G0034500, Spipo29G0003100, Spipo13G0026800, Spipo0G0156300, Spipo10G0035500, Spipo12G0023000, Spipo2G0022000, Spipo21G0004300, Spipo12G0037100, Spipo0G0168800, Spipo3G0062500, Spipo19G0002400,
Spipo5G0053500, Spipo28G0016400, Spipo8G0037400, Spipo0G0049900, Spipo18G0022000, Spipo3G0060300, Spipo4G0039400, Spipo8G0032800, Spipo0G0006300, Spipo1G0031500, Spipo22G0007400, Spipo11G0022500, Spipo14G0001900

Regulon: Spipo12G0038900 targets
